Organism: Candidatus Methylospira mobilis. Proteins placed by automatic annotation (unreviewed entries).

Sub-pathway: GDP-L-fucose from GDP-alpha-D-mannose
Step 2 of 2: GDP-L-fucose synthase (EC 1.1.1.271). Genes: fcl (F6R98_19085, A0A5Q0BMY5)
  GDP-beta-L-fucose + NADP(+) = GDP-4-dehydro-alpha-D-rhamnose + NADPH + H(+) [RHEA:18885]

Pathway: GDP-L-fucose biosynthesis via de novo pathway (nucleotide-sugar biosynthesis) in Candidatus Methylospira mobilis.
